L-isoleucine biosynthesis in Pseudoprevotella muciniphila

Class: Amino-acid biosynthesis. Proteins placed by automatic annotation (unreviewed entries).

Sub-pathway: L-isoleucine from 2-oxobutanoate
Step 1 of 4: acetolactate synthase (EC 2.2.1.6). Genes: ilvN (C7Y71_010910, A0A5P8E947), ilvB (C7Y71_010905, A0A5P8E972)
  2 pyruvate + H(+) = (2S)-2-acetolactate + CO2 [RHEA:25249]
Step 3 of 4: dihydroxy-acid dehydratase (EC 4.2.1.9). Genes: ilvD (C7Y71_010900, A0A5P8EA97)
  (2R,3R)-2,3-dihydroxy-3-methylpentanoate = (S)-3-methyl-2-oxopentanoate + H2O [RHEA:27694]
  (2R)-2,3-dihydroxy-3-methylbutanoate = 3-methyl-2-oxobutanoate + H2O [RHEA:24809]
Step 4 of 4: branched-chain-amino-acid transaminase (EC 2.6.1.42). Genes: C7Y71_010350 (A0A5P8E9W7)
  L-leucine + 2-oxoglutarate = 4-methyl-2-oxopentanoate + L-glutamate [RHEA:18321]
  L-isoleucine + 2-oxoglutarate = (S)-3-methyl-2-oxopentanoate + L-glutamate [RHEA:24801]
  L-valine + 2-oxoglutarate = 3-methyl-2-oxobutanoate + L-glutamate [RHEA:24813]

Not placed at a step:
Other members. Genes: ilvC (C7Y71_010915, A0A5P8E8X2)
